Pathway: RNA degradation - Pandoraea commovens
KEGG pathway pcom03018
Organism: Pandoraea commovens (Prokaryotes > Bacteria > Betaproteobacteria > Pandoraea)
Derived from the reference map by orthology, which does not show that the pathway is active here.
Class: Genetic Information Processing > Folding, sorting and degradation

Genes:
ppk1 (NTU39_18030): polyphosphate kinase 1 [K00937; EC 2.7.4.1]
pnp (NTU39_16505): polyribonucleotide nucleotidyltransferase [K00962; EC 2.7.7.8]
pcnB (NTU39_21395): polynucleotide adenylyltransferase PcnB [K00970; EC 2.7.7.19]
eno (NTU39_10150): phosphopyruvate hydratase [K01689; EC 4.2.1.11]
rho (NTU39_10845): transcription termination factor Rho [K03628]
recQ (NTU39_20615): DNA helicase RecQ [K03654; EC 5.6.2.4]
hfq (NTU39_11030): host factor-I protein [K03666]
dnaK (NTU39_21450): molecular chaperone DnaK [K04043]
groL (NTU39_19885): chaperonin GroEL [K04077; EC 5.6.1.7]
NTU39_22395: Rne/Rng family ribonuclease [K08300; EC 3.1.26.12]
NTU39_06395: DEAD/DEAH box helicase [K11927; EC 5.6.2.7]
NTU39_20650: DEAD/DEAH box helicase [K11927; EC 5.6.2.7]
NTU39_25540: DEAD/DEAH box helicase [K11927; EC 5.6.2.7]
rnr (NTU39_11545): ribonuclease R [K12573; EC 3.1.13.1]
ppk2 (NTU39_20890): polyphosphate kinase 2 [K22468; EC 2.7.4.34]
